Oxidative phosphorylation - Anopheles maculipalpis
KEGG pathway amap00190
Organism: Anopheles maculipalpis (Eukaryotes > Animals > Insects > Diptera)
Genes are placed on KEGG's reference pathway by orthology. The organism may not use every step.
Only part of this genome's gene assignments is listed here.
Class: Metabolism > Energy metabolism

Reactions
  Succinate + Quinone => Fumarate + Hydroquinone. Quinone + Succinate <=> Hydroquinone + Fumarate (R02164, EC 1.3.5.1). Catalysed by succinate dehydrogenase (ubiquinone) flavoprotein subunit: 126555993; succinate dehydrogenase (ubiquinone) iron-sulfur subunit: SdhB (126562731); succinate dehydrogenase (ubiquinone) cytochrome b560 subunit: 126556348; succinate dehydrogenase (ubiquinone) membrane anchor subunit: SdhD (126561015).
  Ubiquinone + NADH + H+ => Ubiquinol + NAD+. Ubiquinone + NADH + H+ + 4 H+ <=> Ubiquinol + NAD+ + 4 H+ (R11945, EC 7.1.1.2). Catalysed by NADH-ubiquinone oxidoreductase chain 1: ND1 (73620792); NADH-ubiquinone oxidoreductase chain 2: ND2 (73620763); NADH-ubiquinone oxidoreductase chain 3: ND3 (73620776); NADH-ubiquinone oxidoreductase chain 4: ND4 (73620785); NADH-ubiquinone oxidoreductase chain 4L: ND4L (73620786); NADH-ubiquinone oxidoreductase chain 5: ND5 (73620783); NADH-ubiquinone oxidoreductase chain 6: ND6 (73620789); NADH dehydrogenase (ubiquinone) Fe-S protein 1: ND-75 (126557223); NADH dehydrogenase (ubiquinone) Fe-S protein 2: 126557633, 126562189; NADH dehydrogenase (ubiquinone) Fe-S protein 3: ND-30 (126562816); NADH dehydrogenase (ubiquinone) Fe-S protein 7: 126559594, ND-20 (126560689); NADH dehydrogenase (ubiquinone) Fe-S protein 8: ND-23 (126559031); NADH dehydrogenase (ubiquinone) flavoprotein 1: ND-51 (126564594); NADH dehydrogenase (ubiquinone) flavoprotein 2: ND-24 (126558923).
  Ubiquinone + Succinate <=> Ubiquinol + Fumarate (R13223, EC 1.3.5.1). Catalysed by succinate dehydrogenase (ubiquinone) flavoprotein subunit: 126555993; succinate dehydrogenase (ubiquinone) iron-sulfur subunit: SdhB.

Other genes on the map
  RFeSP (126565233): cytochrome b-c1 complex subunit Rieske, mitochondrial isoform X1 [K00411; EC 7.1.1.8]
  CYTB (73620790): ubiquinol-cytochrome c reductase cytochrome b subunit [K00412]
  Cyt-c1 (126562676): ubiquinol-cytochrome c reductase cytochrome c1 subunit [K00413]
  UQCR-C2 (126562282): cytochrome b-c1 complex subunit 2, mitochondrial [K00415]
  UQCR-11 (126559544): ubiquinol-cytochrome c reductase subunit 6 [K00416]
  UQCR-Q (126559555): ubiquinol-cytochrome c reductase subunit 8 [K00418]
  ox (126563459): ubiquinol-cytochrome c reductase subunit 9 [K00419]
  UQCR-6.4 (126568645): ubiquinol-cytochrome c reductase subunit 10 [K00420]
  ATP8 (73620772): F-type H+-transporting ATPase subunit 8 [K02125]
  ATP6 (73620773): F-type H+-transporting ATPase subunit a [K02126]
  ATPsynB (126558941): F-type H+-transporting ATPase subunit b [K02127]
  ATPsynE (126563424): F-type H+-transporting ATPase subunit e [K02129]
  ATPsynF (126563369): F-type H+-transporting ATPase subunit f [K02130]
  ATPsynCF6 (126559487): F-type H+-transporting ATPase subunit 6 [K02131]
  blw (126561979): F-type H+-transporting ATPase subunit alpha [K02132]
  126568151: ATP synthase subunit beta, mitochondrial-like [K02133; EC 7.1.2.2]
  126568152: ATP synthase subunit beta, mitochondrial [K02133; EC 7.1.2.2]
  ATPsyndelta (126565534): F-type H+-transporting ATPase subunit delta [K02134]
  ATPsyngamma (126565143): F-type H+-transporting ATPase subunit gamma [K02136]
  ATPsynO (126558918): F-type H+-transporting ATPase subunit O [K02137]
  ATPsynD (126568536): F-type H+-transporting ATPase subunit d [K02138]
  ATPsynG (126565686): F-type H+-transporting ATPase subunit g [K02140]
  VhaSFD (126564459): V-type H+-transporting ATPase subunit H [K02144]
  126557440: V-type proton ATPase catalytic subunit A [K02145; EC 7.1.2.2]
  126558464: V-type proton ATPase subunit d 1-like [K02146]
  Vha55 (126557830): V-type H+-transporting ATPase subunit B [K02147]
  Vha44 (126562432): V-type H+-transporting ATPase subunit C [K02148]
  126565286: V-type H+-transporting ATPase subunit D [K02149]
  Vha26 (126558979): V-type H+-transporting ATPase subunit E [K02150]
  Vha14-1 (126559418): V-type H+-transporting ATPase subunit F [K02151]
  126559526: V-type H+-transporting ATPase subunit e [K02153]
  Vha16-1 (126556357): V-type H+-transporting ATPase 16kDa proteolipid subunit [K02155]
  COX1 (73620767): (RefSeq) cytochrome c oxidase subunit 1 [K02256; EC 7.1.1.9]
  Cox10 (126564550): protoheme IX farnesyltransferase, mitochondrial [K02257; EC 2.5.1.141]
  Cox11 (126556292): cytochrome c oxidase assembly protein subunit 11 [K02258]
  126558077: cytochrome c oxidase assembly protein COX15 homolog [K02259; EC 1.17.99.9]
  Cox17 (126561650): cytochrome c oxidase assembly protein subunit 17 [K02260]
  COX3 (73620774): cytochrome c oxidase subunit 3 [K02262]
  126565482: cytochrome c oxidase subunit 4 [K02263]
  COX5A (126568558): cytochrome c oxidase subunit 5a [K02264]
  126565648: cytochrome c oxidase subunit 5b [K02265]
  COX6B (126563440): cytochrome c oxidase subunit 6b [K02267]
  126563450: cytochrome c oxidase subunit 7c [K02272]
  COX8 (126559568): cytochrome c oxidase subunit 8 [K02273]
  VhaPPA1-1 (126565407): V-type H+-transporting ATPase 21kDa proteolipid subunit [K03661]
  VhaAC45 (126558275): V-type H+-transporting ATPase S1 subunit [K03662]
  ND-18 (126563102): NADH dehydrogenase (ubiquinone) Fe-S protein 4 [K03937]
  ND-15 (126565684): NADH dehydrogenase (ubiquinone) Fe-S protein 5 [K03938]
  ND-13A (126565624): NADH dehydrogenase (ubiquinone) Fe-S protein 6 [K03939]
  ND-MWFE (126563448): NADH dehydrogenase (ubiquinone) 1 alpha subcomplex subunit 1 [K03945]
  ND-B8 (126559523): NADH dehydrogenase (ubiquinone) 1 alpha subcomplex subunit 2 [K03946]
  ND-MLRQ (126559551): NADH dehydrogenase (ubiquinone) 1 alpha subcomplex subunit 4 [K03948]
  ND-13B (126563319): NADH dehydrogenase (ubiquinone) 1 alpha subcomplex subunit 5 [K03949]
  ND-B14 (126559433): NADH dehydrogenase (ubiquinone) 1 alpha subcomplex subunit 6 [K03950]
  126559512: NADH dehydrogenase (ubiquinone) 1 alpha subcomplex subunit 7 [K03951]
  ND-19 (126563136): NADH dehydrogenase (ubiquinone) 1 alpha subcomplex subunit 8 [K03952]
  ND-39 (126568256): NADH dehydrogenase (ubiquinone) 1 alpha subcomplex subunit 9 [K03953]
  ND-42 (126568258): NADH dehydrogenase (ubiquinone) 1 alpha subcomplex subunit 10 [K03954]
  ND-ACP (126556355): NADH dehydrogenase (ubiquinone) 1 alpha/beta subcomplex 1, acyl-carrier protein [K03955]
  ND-B14.7 (126563168): NADH dehydrogenase (ubiquinone) 1 alpha subcomplex subunit 11 [K03956]
  ND-MNLL (126561734): NADH dehydrogenase (ubiquinone) 1 beta subcomplex subunit 1 [K03957]
  126559500: NADH dehydrogenase (ubiquinone) 1 beta subcomplex subunit 2 [K03958]
  ND-B12 (126568602): NADH dehydrogenase (ubiquinone) 1 beta subcomplex subunit 3 [K03959]
  ND-B15 (126556435): NADH dehydrogenase (ubiquinone) 1 beta subcomplex subunit 4 [K03960]
  ND-SGDH (126563078): NADH dehydrogenase (ubiquinone) 1 beta subcomplex subunit 5 [K03961]
  ND-B17 (126565527): NADH dehydrogenase (ubiquinone) 1 beta subcomplex subunit 6 [K03962]
  ND-B18 (126563313): NADH dehydrogenase (ubiquinone) 1 beta subcomplex subunit 7 [K03963]
  ND-ASHI (126559220): NADH dehydrogenase (ubiquinone) 1 beta subcomplex subunit 8 [K03964]
  ND-B22 (126565572): NADH dehydrogenase (ubiquinone) 1 beta subcomplex subunit 9 [K03965]
  ND-PDSW (126565513): NADH dehydrogenase (ubiquinone) 1 beta subcomplex subunit 10 [K03966]
  ND-B14.5B (126559463): NADH dehydrogenase (ubiquinone) 1 subunit C2 [K03968]
  126565669: cytochrome c [K08738]
  NP15.6 (126563201): NADH dehydrogenase (ubiquinone) 1 beta subcomplex subunit 11 [K11351]
  ND-B17.2 (126565579): NADH dehydrogenase (ubiquinone) 1 alpha subcomplex subunit 12 [K11352]
  ND-B16.6 (126565562): NADH dehydrogenase (ubiquinone) 1 alpha subcomplex subunit 13 [K11353]
  Nurf-38 (126558257): inorganic pyrophosphatase isoform X1 [K11726; EC 3.6.1.1]

Modules complete in this genome
  NADH:ubiquinone oxidoreductase, mitochondria (M00142)
  NADH dehydrogenase (ubiquinone) Fe-S protein/flavoprotein complex, mitochondria (M00143)
  Succinate dehydrogenase (ubiquinone) (M00148)
  Cytochrome bc1 complex respiratory unit (M00151)
  F-type ATPase, eukaryotes (M00158)
  V-type ATPase, eukaryotes (M00160)
